Organism: Natrinema ejinorense. Proteins placed by automatic annotation (unreviewed entries).

Sub-pathway: menaquinol from 1,4-dihydroxy-2-naphthoate
Step 1 of 2: 1,4-dihydroxy-2-naphthoate polyprenyltransferase (EC 2.5.1.74). Genes: menA (CP557_05980, A0A2A5QTN9)
  an all-trans-polyprenyl diphosphate + 1,4-dihydroxy-2-naphthoate + H(+) = a 2-demethylmenaquinol + CO2 + diphosphate [RHEA:26478]

Not placed at a step:
Member: o-succinylbenzoate synthase (EC 4.2.1.113). Genes: menC (CP557_05975, A0A2A5QTG4)
  (1R,6R)-6-hydroxy-2-succinyl-cyclohexa-2,4-diene-1-carboxylate = 2-succinylbenzoate + H2O [RHEA:10196]
Member: 2-succinyl-5-enolpyruvyl-6-hydroxy-3-cyclohexene-1-carboxylic-acid synthase (EC 2.2.1.9). Genes: menD (CP557_06000, A0A2A5QTH9)
  isochorismate + 2-oxoglutarate + H(+) = 5-enolpyruvoyl-6-hydroxy-2-succinyl-cyclohex-3-ene-1-carboxylate + CO2 [RHEA:25593]
Member: 1,4-dihydroxy-2-naphthoyl-CoA synthase (EC 4.1.3.36). Genes: menB (CP557_05990, A0A2A5QTG6)
  2-succinylbenzoyl-CoA + H(+) = 1,4-dihydroxy-2-naphthoyl-CoA + H2O [RHEA:26562]

Pathway: menaquinone biosynthesis (quinol/quinone metabolism) in Natrinema ejinorense.
